# Methane metabolism - Clostridioides difficile 630
KEGG pathway pdc00680
Organism: Clostridioides difficile 630 (Prokaryotes > Bacteria > Clostridia > Clostridioides)
Derived from the reference map by orthology, which does not show that the pathway is active here.
Class: Metabolism > Energy metabolism

Methane is metabolized principally by methanotrophs and methanogens in the global carbon cycle. Methanotrophs consume methane as the only source of carbon, while methanogens produce methane as a metabolic byproduct. Methylotrophs, which are microorganisms that can obtain energy for growth by oxidizing one-carbon compounds, such as methanol and methane, are situated between methanotrophs and methanogens. Methanogens can obtain energy for growth by converting a limited number of substrates to methane under anaerobic conditions. Three types of methanogenic pathways are known: CO2 to methane, methanol to methane, and acetate to methane. Methanogens use 2-mercaptoethanesulfonate (CoM; coenzyme M) as the terminal methyl carrier in methanogenesis and have four enzymes for CoM biosynthesis. Coenzyme B-Coenzyme M heterodisulfide reductase (Hdr), requiring for the final reaction steps of methanogenic pathway, is divided into two types: cytoplasmic HdrABC in most methanogens and membrane-bound HdrED in Methanosarcina species. In methanotrophs and methyltrophs methane is oxidized to form formaldehyde, which is at the diverging point for further oxidation to CO2 for energy source and assimilation for biosynthesis. There are three pathways that convert formaldehyde to C2 or C3 compounds: serine pathway, ribulose monophosphate pathway, and xylulose monophosphate pathway. The first two pathways are found in prokaryotes and the third is found in yeast. As a special case of methylotrophs, various amines can be used as carbon sources in trimethylamine metabolism.

Formaldehyde assimilation, ribulose monophosphate pathway (module M00345, partly present)
1) D-Ribulose 5-phosphate + Formaldehyde => D-arabino-Hex-3-ulose 6-phosphate. Reaction R05338. No gene is listed for this step.
2) D-arabino-Hex-3-ulose 6-phosphate => D-Fructose 6-phosphate. Reaction R05339. No gene is listed for this step.
3) D-Fructose 6-phosphate => D-Fructose 1,6-bisphosphate. ATP + D-Fructose 6-phosphate <=> ADP + D-Fructose 1,6-bisphosphate (R00756, EC 2.7.1.11). Catalysed by 6-phosphofructokinase 1: pfkA (CDIF630_03700); ATP-dependent phosphofructokinase / diphosphate-dependent phosphofructokinase: pfp (CDIF630_03394).
4) D-Fructose 1,6-bisphosphate <=> D-Glyceraldehyde 3-phosphate. D-Fructose 1,6-bisphosphate <=> Glycerone phosphate + D-Glyceraldehyde 3-phosphate (R01068, EC 4.1.2.13). Catalysed by fructose-bisphosphate aldolase, class II: fba (CDIF630_00531), gatY2 (CDIF630_03420).

Further reactions
Glycine => L-Serine. 5,10-Methylenetetrahydrofolate + Glycine + H2O <=> Tetrahydrofolate + L-Serine (R00945, EC 2.1.2.1). Catalysed by glycine hydroxymethyltransferase: glyA1 (CDIF630_02988), glyA2 (CDIF630_03101).
2-Phospho-D-glycerate <=> Phosphoenolpyruvate. 2-Phospho-D-glycerate <=> Phosphoenolpyruvate + H2O (R00658, EC 4.2.1.11). Catalysed by enolase 1/2/3: eno (CDIF630_03462).
Acetyl-CoA => 5-Methyl-5,6,7,8-tetrahydromethanopterin. Acetyl-CoA + 5,6,7,8-Tetrahydromethanopterin <=> CoA + 5-Methyl-5,6,7,8-tetrahydromethanopterin + CO (R09096). Catalysed by acetyl-CoA decarbonylase/synthase, CODH/ACS complex subunit delta: acsD (CDIF630_00841); acetyl-CoA decarbonylase/synthase, CODH/ACS complex subunit gamma: acsC (CDIF630_00842).
D-Fructose 1,6-bisphosphate => D-Fructose 6-phosphate. D-Fructose 1,6-bisphosphate + H2O <=> D-Fructose 6-phosphate + Orthophosphate (R00762, EC 3.1.3.11). Catalysed by fructose-1,6-bisphosphatase III: fbp (CDIF630_01340).
CO2 <=> CO. CO + H2O + 2 Oxidized ferredoxin <=> CO2 + 2 Reduced ferredoxin + 2 H+ (R07157, EC 1.2.7.4). Catalysed by anaerobic carbon-monoxide dehydrogenase iron sulfur subunit: CDIF630_00297; anaerobic carbon-monoxide dehydrogenase catalytic subunit: CDIF630_00296, cooS (CDIF630_00832).
CO => Acetyl-CoA. Acetyl-CoA + Tetrahydrosarcinapterin <=> CoA + 5-Methyl-H4SPT + CO (R10219). Catalysed by acetyl-CoA decarbonylase/synthase, CODH/ACS complex subunit delta: acsD; acetyl-CoA decarbonylase/synthase, CODH/ACS complex subunit gamma: acsC.
L-Serine => 5,10-Methylenetetrahydromethanopterin. L-Serine + 5,6,7,8-Tetrahydromethanopterin <=> 5,10-Methylenetetrahydromethanopterin + Glycine + H2O (R09099, EC 2.1.2.1). Catalysed by glycine hydroxymethyltransferase: glyA1, glyA2.
CO2 => Formate. CO2 + Hydrogen <=> Formate (R12754, EC 1.17.98.5). Catalysed by formate dehydrogenase (hydrogenase) / hydrogen-dependent carbon dioxide reductase: fdhF (CDIF630_03619); iron hydrogenase HydA2: hydA (CDIF630_03615); FeS-containing electron transfer protein: hydN1 (CDIF630_03614), hydN2 (CDIF630_03616).
Methylamine => N-Methyl-L-glutamate. Methylamine + L-Glutamate <=> Ammonia + N-Methyl-L-glutamate (R01586, EC 2.1.1.21). Catalysed by methylamine---glutamate N-methyltransferase subunit C: CDIF630_00947.
